Organism: Sulfurirhabdus autotrophica. Proteins placed by automatic annotation (unreviewed entries).

Sub-pathway: cob(II)yrinate a,c-diamide from sirohydrochlorin (anaerobic route)
Step 10 of 10: cobyrinate a,c-diamide synthase (glutamine-hydrolyzing) (EC 6.3.5.11). Genes: cbiA (EDC63_10638, A0A4R3Y4P2)
  cob(II)yrinate + 2 L-glutamine + 2 ATP + 2 H2O = cob(II)yrinate a,c diamide + 2 L-glutamate + 2 ADP + 2 phosphate + 2 H(+) [RHEA:26289]

Sub-pathway: precorrin-2 from uroporphyrinogen III
Step 1 of 1: uroporphyrinogen-III C-methyltransferase (EC 2.1.1.107); precorrin-2 dehydrogenase (EC 1.3.1.76); sirohydrochlorin ferrochelatase (EC 4.99.1.4). Genes: cysG (EDC63_10635, A0A4R3Y7Y1)
  uroporphyrinogen III + 2 S-adenosyl-L-methionine = precorrin-2 + 2 S-adenosyl-L-homocysteine + H(+) [RHEA:32459]
  precorrin-2 + NAD(+) = sirohydrochlorin + NADH + 2 H(+) [RHEA:15613]
  siroheme + 2 H(+) = sirohydrochlorin + Fe(2+) [RHEA:24360]

Not placed at a step:
Other members. Genes: cobD (EDC63_10270, A0A4R3YCL2)

Pathway: adenosylcobalamin biosynthesis (cofactor biosynthesis) in Sulfurirhabdus autotrophica.
